Tetrahydrofolate biosynthesis in Mucilaginibacter ginsenosidivorans

Class: Cofactor biosynthesis. Proteins placed by automatic annotation (unreviewed entries).

Sub-pathway: 2-amino-4-hydroxy-6-hydroxymethyl-7,8-dihydropteridine diphosphate from 7,8-dihydroneopterin triphosphate
Step 3 of 4: dihydroneopterin aldolase (EC 4.1.2.25). Genes: folB (FRZ54_17010, A0A5B8V0Y3)
  7,8-dihydroneopterin = 6-hydroxymethyl-7,8-dihydropterin + glycolaldehyde [RHEA:10540]

Sub-pathway: 5,6,7,8-tetrahydrofolate from 7,8-dihydrofolate
Step 1 of 1: dihydrofolate reductase (EC 1.5.1.3). Genes: FRZ54_20610 (A0A5B8V2J7)
  (6S)-5,6,7,8-tetrahydrofolate + NADP(+) = 7,8-dihydrofolate + NADPH + H(+) [RHEA:15009]

Not placed at a step:
Other members. Genes: folK (FRZ54_20480, A0A5B8V055)
